# Selenocompound metabolism - Ectothiorhodospira haloalkaliphila
KEGG pathway hhc00450
Organism: Ectothiorhodospira haloalkaliphila (Prokaryotes > Bacteria > other Gammaproteobacteria > Ectothiorhodospira)
The steps and any description are KEGG's general ones. This genome's genes are matched to them by orthology.
Only part of this genome's gene assignments is listed here.
Class: Metabolism > Metabolism of other amino acids

Reactions
Selenate => Adenylyl selenate. ATP + Selenate <=> Diphosphate + Adenylyl selenate (R04929, EC 2.7.7.4). Catalysed by sulfate adenylyltransferase subunit 2: M911_10190.
L-Selenocysteine => L-Selenocystathionine. O-Phosphorylhomoserine + L-Selenocysteine <=> L-Selenocystathionine + Orthophosphate (R04944, EC 2.5.1.48). Catalysed by cystathionine gamma-synthase: M911_16050.
Selenohomocysteine => L-Selenomethionine. Selenohomocysteine + 5-Methyltetrahydropteroyltri-L-glutamate <=> L-Selenomethionine + Tetrahydropteroyltri-L-glutamate (R09365, EC 2.1.1.13). Catalysed by 5-methyltetrahydrofolate--homocysteine methyltransferase: M911_07585.
L-Selenomethionine => Selenomethionyl-tRNA(Met). ATP + L-Selenomethionine + tRNA(Met) <=> AMP + Diphosphate + Selenomethionyl-tRNA(Met) (R04773, EC 6.1.1.10). Catalysed by methionyl-tRNA synthetase: metG (M911_13145).
L-Selenocysteine => L-Selenocystathionine. O-Succinyl-L-homoserine + L-Selenocysteine <=> L-Selenocystathionine + Succinate (R04946, EC 2.5.1.48). Catalysed by cystathionine gamma-synthase: M911_16050.
Selenite => Hydrogen selenide. Hydrogen selenide + 3 NADP+ + 3 H2O <=> Selenite + 3 NADPH + 5 H+ (R03596, EC 1.8.1.9). Catalysed by thioredoxin reductase (NADPH): M911_12335.
Methylselenic acid => Methaneselenol. 2 NADPH + 2 H+ + Methylselenic acid <=> 2 NADP+ + 2 H2O + Methaneselenol (R09372, EC 1.8.1.9). Catalysed by thioredoxin reductase (NADPH): M911_12335.
